A KEGG organism pathway
Organism: Streptomyces bathyalis (Prokaryotes > Bacteria > Actinomycetota > Streptomyces)
The steps and any description are KEGG's general ones. This genome's genes are matched to them by orthology.

Reaction sequence 1
1. D-Fructose 6-phosphate => D-Glucosamine 6-phosphate. L-Glutamine + D-Fructose 6-phosphate <=> L-Glutamate + D-Glucosamine 6-phosphate (R00768, EC 2.6.1.16). Catalysed by glutamine---fructose-6-phosphate transaminase (isomerizing): G4Z16_09920, glmS (G4Z16_22470).
2. D-Glucosamine 6-phosphate <=> alpha-D-Glucosamine 1-phosphate. alpha-D-Glucosamine 1-phosphate <=> D-Glucosamine 6-phosphate (R02060, EC 5.4.2.10). Catalysed by phosphoglucosamine mutase: G4Z16_11935.
3. alpha-D-Glucosamine 1-phosphate => N-Acetyl-alpha-D-glucosamine 1-phosphate. Acetyl-CoA + alpha-D-Glucosamine 1-phosphate <=> CoA + N-Acetyl-alpha-D-glucosamine 1-phosphate (R05332, EC 2.3.1.157). Catalysed by bifunctional UDP-N-acetylglucosamine pyrophosphorylase / glucosamine-1-phosphate N-acetyltransferase: glmU (G4Z16_20955).
4. N-Acetyl-alpha-D-glucosamine 1-phosphate => UDP-N-acetyl-alpha-D-glucosamine. UTP + N-Acetyl-alpha-D-glucosamine 1-phosphate <=> Diphosphate + UDP-N-acetyl-alpha-D-glucosamine (R00416, EC 2.7.7.23). Catalysed by bifunctional UDP-N-acetylglucosamine pyrophosphorylase / glucosamine-1-phosphate N-acetyltransferase: glmU.
5. UDP-N-acetyl-alpha-D-glucosamine => UDP-N-acetyl-3-(1-carboxyvinyl)-D-glucosamine. Phosphoenolpyruvate + UDP-N-acetyl-alpha-D-glucosamine <=> UDP-N-acetyl-3-(1-carboxyvinyl)-D-glucosamine + Orthophosphate (R00660, EC 2.5.1.7). Catalysed by UDP-N-acetylglucosamine 1-carboxyvinyltransferase: G4Z16_05980, murA (G4Z16_21850).
6. UDP-N-acetyl-3-(1-carboxyvinyl)-D-glucosamine => UDP-N-acetylmuramate. UDP-N-acetylmuramate + NAD+ <=> UDP-N-acetyl-3-(1-carboxyvinyl)-D-glucosamine + NADH + H+ (R03191, EC 1.3.1.98). Catalysed by UDP-N-acetylmuramate dehydrogenase: G4Z16_12290. Alternatively: UDP-N-acetylmuramate + NADP+ <=> UDP-N-acetyl-3-(1-carboxyvinyl)-D-glucosamine + NADPH + H+ (R03192, EC 1.3.1.98). Catalysed by UDP-N-acetylmuramate dehydrogenase: G4Z16_12290.

Reaction sequence 2
1. D-Fructose 6-phosphate <=> D-Mannose 6-phosphate. D-Mannose 6-phosphate <=> D-Fructose 6-phosphate (R00772, EC 5.3.1.8). Catalysed by mannose-6-phosphate isomerase: manA (G4Z16_21535).
2. D-Mannose 6-phosphate <=> D-Mannose 1-phosphate (R01818, EC 5.4.2.8). Catalysed by phosphomannomutase: G4Z16_11165, G4Z16_21520; mannose-1-phosphate guanylyltransferase / phosphomannomutase: G4Z16_30640.
3. D-Mannose 1-phosphate <=> GDP-mannose. GTP + D-Mannose 1-phosphate <=> Diphosphate + GDP-mannose (R00885, EC 2.7.7.13). Catalysed by mannose-1-phosphate guanylyltransferase: G4Z16_21455; mannose-1-phosphate guanylyltransferase / phosphomannomutase: G4Z16_30640.

Reaction sequence 3
1. alpha-D-Galactose => alpha-D-Galactose 1-phosphate. ATP + alpha-D-Galactose <=> ADP + alpha-D-Galactose 1-phosphate (R01092, EC 2.7.1.6). Catalysed by galactokinase: galK (G4Z16_20880).
2. alpha-D-Galactose 1-phosphate <=> UDP-alpha-D-galactose. UDP-glucose + alpha-D-Galactose 1-phosphate <=> D-Glucose 1-phosphate + UDP-alpha-D-galactose (R00955, EC 2.7.7.12). Catalysed by UDPglucose--hexose-1-phosphate uridylyltransferase: galT (G4Z16_20870).

Reaction sequence 4 (genes listed for only part of it)
1. alpha-D-Glucose => alpha-D-Glucose 6-phosphate. ATP + alpha-D-Glucose <=> ADP + alpha-D-Glucose 6-phosphate (R01786, EC 2.7.1.2). Catalysed by glucokinase: G4Z16_03105, G4Z16_05000, G4Z16_19110, G4Z16_26015, G4Z16_30225.
2. alpha-D-Glucose 6-phosphate <=> D-Glucose 1-phosphate. Reaction R00959. No gene is listed for this step.
3. D-Glucose 1-phosphate <=> UDP-glucose. UTP + D-Glucose 1-phosphate <=> Diphosphate + UDP-glucose (R00289, EC 2.7.7.9). Catalysed by UTP--glucose-1-phosphate uridylyltransferase: galU (G4Z16_20440).

Further reactions
- UDP-glucose => UDP-glucuronate. UDP-glucose + H2O + 2 NAD+ <=> UDP-glucuronate + 2 NADH + 2 H+ (R00286, EC 1.1.1.22). Catalysed by UDPglucose 6-dehydrogenase: G4Z16_21395.
- UDP-glucose <=> UDP-alpha-D-galactose (R00291, EC 5.1.3.2). Catalysed by UDP-glucose 4-epimerase: galE (G4Z16_03550), G4Z16_13205, galE (G4Z16_20875).
- Chitin => N-Acetyl-D-glucosamine. Chitin + H2O <=> N-Acetyl-D-glucosamine + Chitin (R01206, EC 3.2.1.14). Catalysed by chitinase: G4Z16_00200, G4Z16_08780, G4Z16_10825, G4Z16_24650.
- N-Acetyl-D-glucosamine 6-phosphate => D-Glucosamine 6-phosphate. N-Acetyl-D-glucosamine 6-phosphate + H2O <=> D-Glucosamine 6-phosphate + Acetate (R02059, EC 3.5.1.25). Catalysed by N-acetylglucosamine-6-phosphate deacetylase: nagA (G4Z16_19105).
- N-Acetyl-D-glucosamine => N-Acetyl-D-glucosamine 6-phosphate. Protein N(pi)-phospho-L-histidine + N-Acetyl-D-glucosamine <=> Protein histidine + N-Acetyl-D-glucosamine 6-phosphate (R05199, EC 2.7.1.193). Catalysed by sugar PTS system EIIA component: G4Z16_30615.
- Chitin => Chitobiose. Chitin + H2O <=> Chitobiose + Chitin (R02334, EC 3.2.1.14). Catalysed by chitinase: G4Z16_00200, G4Z16_08780, G4Z16_10825, G4Z16_24650.
- Chitobiose => N-Acetyl-D-glucosamine. Chitobiose + H2O <=> 2 N-Acetyl-D-glucosamine (R00022, EC 3.2.1.52). Catalysed by beta-N-acetylhexosaminidase: G4Z16_09060, G4Z16_09925, G4Z16_20375; hexosaminidase: G4Z16_11425, G4Z16_21880, G4Z16_22480.
- N-Acetylmuramic acid 6-phosphate <=> N-Acetyl-D-glucosamine 6-phosphate. (R)-Lactate + N-Acetyl-D-glucosamine 6-phosphate <=> N-Acetylmuramic acid 6-phosphate + H2O (R08555, EC 4.2.1.126). Catalysed by N-acetylmuramic acid 6-phosphate etherase: murQ (G4Z16_19240).
- N-Acetylmuramate => N-Acetylmuramic acid 6-phosphate. N-Acetylmuramate + Protein N(pi)-phospho-L-histidine <=> N-Acetylmuramic acid 6-phosphate + Protein histidine (R08559, EC 2.7.1.192). Catalysed by sugar PTS system EIIA component: G4Z16_30615.
- alpha-D-Glucose 6-phosphate <=> beta-D-Fructose 6-phosphate (R02740, EC 5.3.1.9). Catalysed by glucose-6-phosphate isomerase: pgi (G4Z16_26970).
- alpha-D-Glucose 6-phosphate <=> D-Fructose 6-phosphate (R13199, EC 5.3.1.9). Catalysed by glucose-6-phosphate isomerase: pgi.
- D-Glucose 1-phosphate <=> ADP-glucose. ATP + D-Glucose 1-phosphate <=> Diphosphate + ADP-glucose (R00948, EC 2.7.7.27). Catalysed by glucose-1-phosphate adenylyltransferase: glgC (G4Z16_14645).
- 1,4-beta-D-Xylan => D-Xylose. D-Xylose + 1,4-beta-D-Xylan <=> 1,4-beta-D-Xylan + H2O (R01433, EC 3.2.1.37). Catalysed by xylan 1,4-beta-xylosidase: G4Z16_22980.
- Arabinan => L-Arabinose. Arabinan + H2O <=> Arabinan + L-Arabinose (R01762, EC 3.2.1.55). Catalysed by alpha-L-arabinofuranosidase: G4Z16_17745.
- D-Fructose => D-Fructose 6-phosphate. ATP + D-Fructose <=> ADP + D-Fructose 6-phosphate (R00760, EC 2.7.1.4). Catalysed by fructokinase: G4Z16_05660.
- D-Glucose => alpha-D-Glucose 6-phosphate. Protein N(pi)-phospho-L-histidine + D-Glucose <=> Protein histidine + alpha-D-Glucose 6-phosphate (R02738, EC 2.7.1.199). Catalysed by sugar PTS system EIIA component: G4Z16_30615.

The pathway described above: Amino sugar and nucleotide sugar metabolism - Streptomyces bathyalis
KEGG pathway sbat00520
Class: Metabolism > Glycan biosynthesis and metabolism

Modules complete in this genome
- UDP-Gal biosynthesis, Gal => UDP-Gal (M00554)
- UDP-GlcNAc biosynthesis, prokaryotes, Fru-6P => UDP-GlcNAc (M00909)
- UDP-MurNAc biosynthesis, Fru-6P => UDP-MurNAc (M00995)
- GDP-Man biosynthesis, Fru-6P => GDP-Man (M01000)
